MapMan bin: Lipid metabolism > fatty acid biosynthesis > citrate shuttle > cytosolic NAD-dependent malate dehydrogenase
Species: Brassica napus
Database: MapMan bin assignment (PLAZA 5.0)
Identifier: 5.1.1.3
Parent bin: Lipid metabolism > fatty acid biosynthesis > citrate shuttle

Genes assigned to this bin (8):
A08p36950, A09p20330, A10p02850, A10p14060, C05p02600, C08p01110, C09p25710, C09p48290
